Protein glycosylation in Propionibacterium ruminifibrarum

Class: Protein modification. Proteins placed by automatic annotation (unreviewed entries).

Other members. Genes: PROPJV5_1491 (A0A375I429)
